A KEGG organism pathway
Organism: Beijerinckiaceae bacterium RH AL1 (Prokaryotes > Bacteria > Alphaproteobacteria > unclassified Beijerinckiaceae)
The steps and any description are KEGG's general ones. This genome's genes are matched to them by orthology.

## Interactions and regulation (reference wiring, genes placed by orthology)
Key: -> activation, -| inhibition, => induced expression, =| repressed expression, --- binding, -+- dissociation, ..> indirect effect, -/- lost interaction, ... state change.
Orthophosphate is linked to the complex of pstB + pstA + pstC + pstS (relation type not given)
Capsular polysaccharide is linked to the complex of RHAL1_00276 [kpsM]/RHAL1_00381 [kpsM] + ctrD + RHAL1_02016 [kpsE]/RHAL1_02017 [kpsE] (relation type not given)
Lipopolysaccharide is linked to the complex of rfbB + RHAL1_01185 [wzm] (relation type not given)
Alkanesulfonate is linked to the complex of ssuB_1 + ssuC + ssuA/RHAL1_02407 [ssuA] (relation type not given)
Spermidine/Putrescine is linked to the complex of potA + potB + RHAL1_04028 [potC] + RHAL1_00667 [potD] (relation type not given)
Molybdate is linked to the complex of modC + modB + modA (relation type not given)
L-Amino acid is linked to aapJ (relation type not given)
Lipoprotein is linked to the complex of lolD + RHAL1_01469 [lolC_E_F] (relation type not given)
Lipopolysaccharide is linked to the complex of lptB + RHAL1_02266 [lptG] + RHAL1_00963 [lptF] (relation type not given)
Heme is linked to the complex of ccmA + ccmB + ccmC (relation type not given)
Maltose/Maltodextrin is linked to malK/sugC/ugpC (relation type not given)
Betaine/Choline/L-Proline is linked to the complex of RHAL1_02304 [proV] + RHAL1_02305 [proW] + RHAL1_02306 [proX] (relation type not given)
Galactose oligosaccharide/Cyclomaltodextrin/Maltodextrin is linked to malK/sugC/ugpC (relation type not given)
L-Valine/L-Leucine/L-Isoleucine is linked to the complex of livF_1/livF_2/RHAL1_03720 [livG] + braF/RHAL1_00917 [livG]/RHAL1_03720 [livG] + livM_1/livM_2/RHAL1_01421 [livM] + livH/RHAL1_00918 [livH]/RHAL1_01422 [livH] + livK group (livK, RHAL1_00651 [livK], RHAL1_00920 [livK], RHAL1_01418 [livK]) (relation type not given)
Melibiose/Raffinose/Isomaltotriose is linked to sugC/ugpC (relation type not given)
Mannitol/D-Sorbitol is linked to the complex of malK/sugC/ugpC + RHAL1_01233 [smoG] + RHAL1_01232 [smoF] + RHAL1_01231 [smoE] (relation type not given)
Urea is linked to the complex of braG + urtD + RHAL1_02522 [urtC] + RHAL1_02523 [urtB] + urtA_1/urtA_2 (relation type not given)
Sucrose/Maltose/alpha,alpha-Trehalose is linked to sugC/ugpC (relation type not given)
Oligopeptide is linked to the complex of RHAL1_00112 [oppC] + oppB + RHAL1_00082 [oppA] (relation type not given)
alpha,alpha-Trehalose/Maltose is linked to malK (relation type not given)
Cellobiose is linked to sugC/ugpC (relation type not given)
alpha-1,5-L-Arabinobiose/alpha-1,5-L-Arabinotriose/alpha-1,5-L-Arabinotetraose is linked to sugC/ugpC (relation type not given)
Chitobiose is linked to sugC/ugpC (relation type not given)
Phospholipid is linked to the complex of RHAL1_02594 [mlaF] + RHAL1_02595 [mlaE] + RHAL1_02593 [mlaD] (relation type not given)
D-Glucose/D-Mannose is linked to sugC/ugpC (relation type not given)
Adenosine/Inosine/Uridine is linked to the complex of RHAL1_01330 [bmpA] + RHAL1_01320 [nupC] + RHAL1_01322 [nupA] + RHAL1_01321 [nupB] (relation type not given)
AI-2/D-Ribose/D-Xylose is linked to the complex of rbsC + rbsB (relation type not given)

## Genes
RHAL1_00082: Extracellular solute-binding protein family 5 [K15580]
oppB (RHAL1_00110): oligopeptide transporter subunit; membrane component of ABC superfamily protein [K15581]
RHAL1_00112: Peptide ABC transporter permease [K15582]
RHAL1_00276: putative polysaccharide ABC exporter, permease protein [K09688]
prsD_1 (RHAL1_00365): Type I secretion system ATP-binding protein PrsD [K12536]
RHAL1_00381: putative polysaccharide ABC exporter, permease protein [K09688]
RHAL1_00480: ABC transporter [K02471]
sugC (RHAL1_00625): Trehalose import ATP-binding protein SugC [K10112; EC 7.5.2.-]
ugpC (RHAL1_00626): sn-glycerol-3-phosphate import ATP-binding protein UgpC [K10112; EC 7.5.2.-]
RHAL1_00651: Leu/Ile/Val-binding protein [K01999]
RHAL1_00667: Putrescine-binding periplasmic protein [K11069]
ctrD (RHAL1_00731): Capsule polysaccharide export ATP-binding protein CtrD [K09689; EC 7.6.2.12]
chvE (RHAL1_00800): Multiple sugar-binding periplasmic receptor ChvE [K10546]
xylG (RHAL1_00801): fused D-xylose transporter subunits of ABC superfamily: ATP-binding components [K10548; EC 7.5.2.-]
xylH (RHAL1_00802): D-xylose transporter subunit; membrane component of ABC superfamily protein [K10547]
pstB (RHAL1_00911): phosphate transporter subunit; ATP-binding component of ABC superfamily protein [K02036; EC 7.3.2.1]
pstA (RHAL1_00912): phosphate transporter subunit; membrane component of ABC superfamily protein [K02038]
pstC (RHAL1_00913): phosphate transporter subunit; membrane component of ABC superfamily protein [K02037]
pstS (RHAL1_00914): phosphate transporter subunit; periplasmic-binding component of ABC superfamily protein [K02040]
RHAL1_00917: ABC transporter ATP-binding protein (fragment) [K01995]
RHAL1_00918: putative branched-chain amino acid permease protein (ABC superfamily, membrane) [K01997]
livM_1 (RHAL1_00919): Branched-chain amino acid transport system permease protein [K01998]
RHAL1_00920: hypothetical protein [K01999]
livF_1 (RHAL1_00921): leucine/isoleucine/valine transporter subunit; ATP-binding component of ABC superfamily protein [K01996]
RHAL1_00963: Lipopolysaccharide export system permease protein [K07091]
lptB (RHAL1_00990): putative lipopolysaccharide transport protein B: ATP-binding component of ABC superfamily protein [K06861; EC 7.5.2.5]
paxB (RHAL1_01177): Exotoxin translocation ATP-binding protein PaxB [K11004]
RHAL1_01185: Transport permease protein [K09690]
rfbB (RHAL1_01186): O-antigen export system ATP-binding protein RfbB [K09691; EC 7.5.2.14]
RHAL1_01231: Sugar ABC transporter substrate-binding protein [K10227]
RHAL1_01232: Sorbitol ABC transporter membrane protein / mannitol ABC transporter membrane protein [K10228]
RHAL1_01233: Mannitol ABC transporter permease [K10229]
malK (RHAL1_01234): fused maltose transport subunit, ATP-binding component of ABC superfamily; regulatory protein [K10111; EC 7.5.2.-]
RHAL1_01320: ABC transporter permease [K23536]
RHAL1_01321: Sugar ABC transporter permease [K23535]
RHAL1_01322: ABC transporter sugar [K23537]
RHAL1_01330: Purine-binding protein [K07335]
RHAL1_01418: Ethanolamine utilization protein EutJ [K01999]
livF_2 (RHAL1_01419): leucine/isoleucine/valine transporter subunit; ATP-binding component of ABC superfamily protein [K01996]
braF (RHAL1_01420): High-affinity branched-chain amino acid transport ATP-binding protein BraF [K01995]
RHAL1_01421: ABC transporter permease [K01998]
RHAL1_01422: Branched-chain amino acid ABC transporter permease [K01997]
RHAL1_01469: Lipoprotein-releasing system transmembrane subunit LolC [K09808]
lolD (RHAL1_01470): outer membrane-specific lipoprotein transporter subunit; ATP-binding component of ABC superfamily protein [K09810; EC 7.6.2.-]
atm (RHAL1_01740): ATM1-type heavy metal exporter [K24821]
RHAL1_02016: Lipopolysaccharide biosynthesis protein [K10107]
RHAL1_02017: putative Vi polysaccharide export inner membrane protein VexD [K10107]
RHAL1_02266: Permease YjgP/YjgQ family protein [K11720]
RHAL1_02304: ABC transporter ATP-binding protein [K02000; EC 7.6.2.9]
RHAL1_02305: Choline ABC transporter permease [K02001]
RHAL1_02306: Glycine betaine/L-proline ABC transporter [K02002]
RHAL1_02407: Sulfonate transport system substrate-binding protein [K15553]
ssuA (RHAL1_02408): alkanesulfonate transporter subunit; periplasmic-binding component of ABC superfamily protein [K15553]
ssuB_1 (RHAL1_02410): alkanesulfonate transporter subunit; ATP-binding component of ABC superfamily protein [K15555; EC 7.6.2.14]
ssuC (RHAL1_02411): alkanesulfonate transport protein (ABC superfamily, membrane) [K15554]
prsD_3 (RHAL1_02412): Type I secretion system ATP-binding protein PrsD [K12536]
braG (RHAL1_02520): High-affinity branched-chain amino acid transport ATP-binding protein BraG [K11963]
urtD (RHAL1_02521): Urea ABC transporter ATP-binding protein UrtD [K11962]
RHAL1_02522: Urea ABC transporter permease [K11961]
RHAL1_02523: Amino acid/amide ABC transporter membrane protein 1, HAAT family [K11960]
urtA_1 (RHAL1_02524): Urea ABC transporter substrate-binding protein [K11959]
urtA_2 (RHAL1_02537): Urea ABC transporter substrate-binding protein [K11959]
RHAL1_02593: Phospholipid/cholesterol/gamma-HCH transport system substrate-binding protein [K02067]
RHAL1_02594: ABC transporter ATP-binding protein [K02065]
RHAL1_02595: ABC transporter permease [K02066]
aapJ (RHAL1_02720): General L-amino acid-binding periplasmic protein AapJ [K09969]
yejF (RHAL1_03088): putative fused oligopeptide transporter subunits of ABC superfamily: ATP-binding components [K13896]
yejE (RHAL1_03089): putative oligopeptide transporter subunit; permease component of ABC superfamily transporter [K13895]
yejB (RHAL1_03090): putative oligopeptide transporter subunit; permease component of ABC superfamily protein [K13894]
RHAL1_03091: Microcin [K13893]
RHAL1_03131: hypothetical protein [K09811]
ftsE (RHAL1_03132): transporter subunit: ATP-binding component of ABC superfamily protein [K09812]
ccmA (RHAL1_03416): Cytochrome c biogenesis ATP-binding export protein CcmA [K02193; EC 7.6.2.5]
ccmB (RHAL1_03418): heme exporter subunit; membrane component of ABC superfamily protein [K02194]
livK (RHAL1_03717): leucine transporter subunit; periplasmic-binding component of ABC superfamily protein [K01999]
livH (RHAL1_03718): leucine/isoleucine/valine transporter subunit; membrane component of ABC superfamily protein [K01997]
livM_2 (RHAL1_03719): leucine/isoleucine/valine transporter subunit; membrane component of ABC superfamily protein [K01998]
RHAL1_03720: hypothetical protein [K01995, K01996]
modC (RHAL1_03860): Molybdenum import ATP-binding protein ModC [K02017; EC 7.3.2.5]
rbsC (RHAL1_03872): D-ribose transporter subunit; membrane component of ABC superfamily protein [K10440]
rbsB (RHAL1_03873): D-ribose-binding periplasmic protein [K10439]
ccmC (RHAL1_04009): heme exporter subunit; membrane component of ABC superfamily protein [K02195]
potA (RHAL1_04026): Spermidine/putrescine import ATP-binding protein PotA [K11072; EC 7.6.2.11]
potB (RHAL1_04027): polyamine transporter subunit; membrane component of ABC superfamily protein [K11071]
RHAL1_04028: Spermidine/putrescine transport system permease protein [K11070]
modA (RHAL1_04049): molybdate transporter subunit; periplasmic-binding component of ABC superfamily protein [K02020]
modB (RHAL1_04050): molybdate transporter subunit; membrane component of ABC superfamily protein [K02018]

## Compounds on the reference map, across all species
Orthophosphate; L-Glutamate; D-Glucose; Heme; Manganese; Glycine; Zinc cation; L-Alanine; L-Lysine; L-Aspartate; Glutathione; Sulfate; L-Arginine; L-Glutamine; L-Serine; Copper; L-Ornithine; L-Phenylalanine; Urea; Nitrite; Sucrose; sn-Glycerol 3-phosphate; D-Fructose; Oligopeptide; Dipeptide; Choline; Glycerol; Biotin; D-Ribose; L-Leucine; Putrescine; L-Histidine; myo-Inositol; N-Acetyl-D-glucosamine; L-Proline; L-Amino acid; D-Mannose; Cobalt ion; D-Xylose; L-Valine; Cellobiose; L-Threonine; Maltose; Adenosine; Lactose; Nitrate; Taurine; Riboflavin; L-Arabinose; HCO3-; Nickel; Inosine; Uridine; Spermidine; Thiosulfate; Deoxyguanosine; D-Galacturonate; Lipopolysaccharide; Thiamine; Xylitol; Guanosine; Mannitol; L-Isoleucine; 5-Aminolevulinate; Pectate; Cytidine; Carnitine; L-Cystine; Raffinose; Erythritol; Deoxyuridine; Deoxyadenosine; Betaine; D-Sorbitol; D-Methionine; Phospholipid; Deoxycytidine; Choline sulfate; Cyclomaltodextrin; alpha,alpha-Trehalose; Orthophosphoric monoester; Hydroxyproline; Inositol 1-phosphate; 4-Trimethylammoniobutanoate; 4-Amino-5-hydroxymethyl-2-methylpyrimidine; Sodium cation; Cyanate; D-Allose; Phthalate; Xylobiose; Bacitracin; Chitobiose; Nopaline; D-Rhamnose; Xanthosine; Lipoprotein; Maltotriose; Maltodextrin; Oleandomycin; Isomaltotriose; Digalacturonate; 2-Aminoethylphosphonate; Galactose oligosaccharide; Methyl beta-D-galactoside; (E)-4-(Trimethylammonio)but-2-enoate; Octopine; Ciprofloxacin; Melibiose; Deoxyinosine; Vitamin B12; Fe(III)hydroxamate; Fe(III)dicitrate; Fe-enterobactin; Molybdate; Norfloxacin; Capsular polysaccharide; Lipo-oligosaccharide; Teichoic acid; Hemine; Sparfloxacin; Moxifloxacin; Polymyxin B; Colistin sulfate; Fe2+; Fe3+; Alkanesulfonate; Coelichelin; AI-2; Mannopine; Nickel(2+); N-Formyl-4-amino-5-aminomethyl-2-methylpyrimidine; alpha-1,5-L-Arabinobiose; alpha-1,5-L-Arabinotriose; alpha-1,5-L-Arabinotetraose; Aldotetraouronic acid; Tungstate; D-Galactofuranose; S-Methyl-L-cysteine; Maltotetraose

The pathway described above: ABC transporters - Beijerinckiaceae bacterium RH AL1
KEGG pathway bbar02010
Class: Environmental Information Processing > Membrane transport

The ATP-binding cassette (ABC) transporters form one of the largest known protein families, and are widespread in bacteria, archaea, and eukaryotes. They couple ATP hydrolysis to active transport of a wide variety of substrates such as ions, sugars, lipids, sterols, peptides, proteins, and drugs. The structure of a prokaryotic ABC transporter usually consists of three components; typically two integral membrane proteins each having six transmembrane segments, two peripheral proteins that bind and hydrolyze ATP, and a periplasmic (or lipoprotein) substrate-binding protein. Many of the genes for the three components form operons as in fact observed in many bacterial and archaeal genomes. On the other hand, in a typical eukaryotic ABC transporter, the membrane spanning protein and the ATP-binding protein are fused, forming a multi-domain protein with the membrane-spanning domain (MSD) and the nucleotide-binding domain (NBD).
